Cell cycle organisation > mitosis and meiosis > sister chromatid separation > spindle assembly checkpoint machinery > checkpoint protein (BUB3)
Elaeis guineensis, MapMan bin assignment (PLAZA 5.0)

Identifier: 13.3.4.5.2
Parent bin: Cell cycle organisation > mitosis and meiosis > sister chromatid separation > spindle assembly checkpoint machinery

Genes assigned to this bin (2):
- p5.00_sc00090_p0053
- p5.00_sc00118_p0018
